EMBL GEMs Megasphaera cerevisiae DSM 20462: Glycine and Serine Metabolism
Organism: Megasphaera cerevisiae DSM 20462
7 reactions and 14 genes.
The model file names no subsystems; reactions are grouped by the subsystem or pathway that their identifiers have in BiGG, VMH, KEGG or MetaCyc, so a group may be only a fragment of its pathway.

1. Alanine glyoxylate aminotransferase  irreversible, EC 2.6.1.44
   L-Alanine + Glyoxylate ⇌ Glycine + Pyruvate  (cytosol)
   Genes: phnW [WP_048514672_1]

2. Glycerate kinase, EC 2.7.1.31
   ATP + (R)-Glycerate → D-Glycerate 2-phosphate + ADP + H+  (cytosol)
   Genes: B5D51_RS06635 [WP_048512923_1]

3. Phosphoglycerate dehydrogenase, EC 1.1.1.95
   3-Phospho-D-glycerate + Nicotinamide adenine dinucleotide → 3-Phosphohydroxypyruvate + H+ + Nicotinamide adenine dinucleotide - reduced  (cytosol)
   Genes: B5D51_RS06655 [WP_048512919_1] or B5D51_RS05010 [WP_048512977_1] or B5D51_RS03445 [WP_048513205_1] or serA [WP_048514051_1] or B5D51_RS11325 [WP_048514903_1] or B5D51_RS12530 [WP_048515165_1]

4. Phosphoserine transaminase, EC 2.6.1.52
   3-Phosphohydroxypyruvate + L-Glutamate → 2-Oxoglutarate + O-Phospho-L-serine  (cytosol)
   Genes: serC [WP_048514079_1]

5. Phosphoserine phosphatase (L-serine), EC 3.1.3.3
   H2O + O-Phospho-L-serine → Phosphate + L-Serine  (cytosol)
   Genes: B5D51_RS01245 [WP_048514626_1]

6. L-serine deaminase, EC 4.3.1.19
   L-Serine → Ammonium + Pyruvate  (cytosol)
   Genes: WP_048515423.1 or (sdaAB [WP_048515204_1] and sdaAA [WP_048515205_1])

7. L-threonine dehydrogenase, EC 1.1.1.103
   Nicotinamide adenine dinucleotide + L-Threonine → L-2-Amino-3-oxobutanoate + H+ + Nicotinamide adenine dinucleotide - reduced  (cytosol)
   Genes: B5D51_RS02595 [WP_048513461_1]